Target: HS3ST1
Organism: Homo sapiens
Evidence: text mining, prediction, high-throughput screens or automatic expansion of pathway diagrams; not curated as such by hand
Identifier: O14792
Protein name: Heparan sulfate glucosamine 3-O-sulfotransferase 1

Text-mined or predicted regulation:
- STAT1 (Signal transducer and activator of transcription 1-alpha/beta) regulates transcription of HS3ST1 [PAZAR, DoRothEA confidence D; PMID 17558387]
- Transcription factors without a cited paper, each regulates transcription of HS3ST1: CTCF [ENCODE-proximal, PAZAR, DoRothEA confidence D]; EGR1, ESR1, ETS1, FOXA1, GATA2, GATA3, HNF4A, PRDM14, SOX2, TAL1, TFAP2C [PAZAR, DoRothEA confidence D]

Intercellular roles and location: extracellular, intracellular